A KEGG organism pathway
Organism: Yersinia intermedia (Prokaryotes > Bacteria > Enterobacteria > Yersinia)
Projected from a reference pathway through KEGG orthologs, so not all of it need apply to this organism.

[Reaction sequence 1]
(1) Acetyl-CoA + Oxaloacetate <=> Citrate. Citrate + CoA <=> Acetyl-CoA + H2O + Oxaloacetate (R00351, EC 2.3.3.1). Catalysed by citrate synthase: gltA (CH53_3137).
(2) Citrate <=> cis-Aconitate. Citrate <=> cis-Aconitate + H2O (R01325, EC 4.2.1.3). Catalysed by aconitate hydratase: acnA (CH53_3911); aconitate hydratase 2 / 2-methylisocitrate dehydratase: acnB (CH53_990).
(3) cis-Aconitate <=> Isocitrate. Isocitrate <=> cis-Aconitate + H2O (R01900, EC 4.2.1.3). Catalysed by aconitate hydratase: acnA; aconitate hydratase 2 / 2-methylisocitrate dehydratase: acnB.
(4) Isocitrate => Glyoxylate. Isocitrate <=> Succinate + Glyoxylate (R00479, EC 4.1.3.1). Catalysed by isocitrate/methylisocitrate lyase: aceA (CH53_2122).
(5) Acetyl-CoA + Glyoxylate <=> (S)-Malate. (S)-Malate + CoA <=> Acetyl-CoA + H2O + Glyoxylate (R00472, EC 2.3.3.9). Catalysed by malate synthase: aceB (CH53_2121).
(6) (S)-Malate <=> Oxaloacetate. (S)-Malate + NAD+ <=> Oxaloacetate + NADH + H+ (R00342, EC 1.1.1.37). Catalysed by malate dehydrogenase: mdh (CH53_1302).

[Further reactions]
Acetyl-CoA => Acetoacetyl-CoA. 2 Acetyl-CoA <=> CoA + Acetoacetyl-CoA (R00238, EC 2.3.1.9). Catalysed by acetyl-CoA C-acetyltransferase: CH53_2124.
(R)-Methylmalonyl-CoA <=> Succinyl-CoA (R00833, EC 5.4.99.2). Catalysed by methylmalonyl-CoA mutase: CH53_4252.
2-Phosphoglycolate => Glycolate. 2-Phosphoglycolate + H2O <=> Glycolate + Orthophosphate (R01334, EC 3.1.3.18). Catalysed by phosphoglycolate phosphatase: gph (CH53_1538).
Hydrogen peroxide => Oxygen. 2 Hydrogen peroxide <=> Oxygen + 2 H2O (R00009, EC 1.11.1.6). Catalysed by catalase: katA (CH53_352).
Glycine => L-Serine. 5,10-Methylenetetrahydrofolate + Glycine + H2O <=> Tetrahydrofolate + L-Serine (R00945, EC 2.1.2.1). Catalysed by glycine hydroxymethyltransferase: glyA (CH53_654).
Hydroxypyruvate => D-Glycerate. D-Glycerate + NAD+ <=> Hydroxypyruvate + NADH + H+ (R01388, EC 1.1.1.81). Catalysed by glyoxylate/hydroxypyruvate/2-ketogluconate reductase: ghrB (CH53_1704); glyoxylate/hydroxypyruvate reductase: CH53_3774.
Hydroxypyruvate => D-Glycerate. D-Glycerate + NADP+ <=> Hydroxypyruvate + NADPH + H+ (R01392, EC 1.1.1.79, 1.1.1.81). Catalysed by glyoxylate/hydroxypyruvate/2-ketogluconate reductase: ghrB; glyoxylate/hydroxypyruvate reductase: CH53_3774.
Glycine => Ammonia. Glycine + Tetrahydrofolate + NAD+ <=> 5,10-Methylenetetrahydrofolate + Ammonia + CO2 + NADH + H+ (R01221, EC 1.4.1.27). Catalysed by glycine cleavage system P protein (glycine dehydrogenase): gcvP (CH53_2622); dihydrolipoyl dehydrogenase: CH53_1926, lpdA (CH53_993); glycine cleavage system T protein (aminomethyltransferase): gcvT (CH53_2620); glycine cleavage system H protein: gcvH (CH53_2621).
L-Glutamate => L-threo-3-Methylaspartate. L-threo-3-Methylaspartate <=> L-Glutamate (R00262, EC 5.4.99.1). Catalysed by methylaspartate mutase sigma subunit: mamA (CH53_310); methylaspartate mutase epsilon subunit: CH53_312.
L-threo-3-Methylaspartate => Mesaconate. L-threo-3-Methylaspartate <=> Mesaconate + Ammonia (R03696, EC 4.3.1.2). Catalysed by methylaspartate ammonia-lyase: CH53_313.
Glyoxylate => 2-Hydroxy-3-oxopropanoate. 2 Glyoxylate <=> 2-Hydroxy-3-oxopropanoate + CO2 (R00013, EC 4.1.1.47). Catalysed by tartronate-semialdehyde synthase: gcl (CH53_70).
Formate <=> CO2. Formate + NAD+ <=> H+ + CO2 + NADH (R00519, EC 1.17.1.9). Catalysed by formate dehydrogenase major subunit: fdnG (CH53_1680), CH53_1681; formate dehydrogenase iron-sulfur subunit: fdxH (CH53_1679); formate dehydrogenase subunit gamma: CH53_1678.
Glycolate <=> Glyoxylate. Glycolate + NADP+ <=> Glyoxylate + NADPH + H+ (R00465, EC 1.1.1.79). Catalysed by glyoxylate/hydroxypyruvate/2-ketogluconate reductase: ghrB; glyoxylate/hydroxypyruvate reductase: CH53_3774.
L-Glutamate => L-Glutamine. ATP + L-Glutamate + Ammonia <=> ADP + Orthophosphate + L-Glutamine (R00253, EC 6.3.1.2). Catalysed by glutamine synthetase: glnA (CH53_1809).
Hydroxypyruvate <=> 2-Hydroxy-3-oxopropanoate (R01394, EC 5.3.1.22). Catalysed by hydroxypyruvate isomerase: hyi (CH53_69).
D-Glycerate <=> 2-Hydroxy-3-oxopropanoate. D-Glycerate + NAD+ <=> 2-Hydroxy-3-oxopropanoate + NADH + H+ (R01745, EC 1.1.1.60). Catalysed by 2-hydroxy-3-oxopropionate reductase: CH53_1378, CH53_68.
D-Glycerate <=> 2-Hydroxy-3-oxopropanoate. D-Glycerate + NADP+ <=> 2-Hydroxy-3-oxopropanoate + NADPH + H+ (R01747, EC 1.1.1.60). Catalysed by 2-hydroxy-3-oxopropionate reductase: CH53_1378, CH53_68.
D-Glycerate => 2-Phospho-D-glycerate. D-Glycerate + ATP <=> 2-Phospho-D-glycerate + ADP (R08572, EC 2.7.1.165). Catalysed by glycerate 2-kinase: glxK (CH53_64), CH53_1377.
Acetate => Acetyl-CoA. ATP + Acetate + CoA <=> AMP + Diphosphate + Acetyl-CoA (R00235, EC 6.2.1.1). Catalysed by acetyl-CoA synthetase: acs (CH53_1439).
4-Hydroxy-2-oxoglutarate <=> Pyruvate + Glyoxylate (R00470, EC 4.1.3.42). Catalysed by 2-dehydro-3-deoxyphosphogluconate aldolase / (4S)-4-hydroxy-2-oxoglutarate aldolase: eda (CH53_3812).
N-Formylderivatives => Formate. N-Formyl-L-glutamate + H2O <=> Formate + L-Glutamate (R00525, EC 3.5.1.68). Catalysed by N-formylglutamate deformylase: hutG (CH53_3739).
N-Formylderivatives => Formate. 10-Formyltetrahydrofolate + H2O <=> Formate + Tetrahydrofolate (R00944, EC 3.5.1.10). Catalysed by formyltetrahydrofolate deformylase: purU (CH53_3864).
Ethylene glycol <=> Glycolaldehyde. Ethylene glycol + NAD+ <=> Glycolaldehyde + NADH + H+ (R01781, EC 1.1.1.77). Catalysed by lactaldehyde reductase: fucO (CH53_840).

This pathway is Glyoxylate and dicarboxylate metabolism - Yersinia intermedia.
KEGG pathway yin00630
Class: Metabolism > Carbohydrate metabolism

[Modules complete in this genome]
Glyoxylate cycle (M00012)
Glycine cleavage system (M00621)
